# Xanthomonas citri pv. punicae 119

Carbohydrate-active enzymes of this genome, by CAZy family (locus or protein name [GenBank protein]).
Taxonomy ID: 487838
Lineage: cellular organisms; Bacteria; Pseudomonadati; Pseudomonadota; Gammaproteobacteria; Lysobacterales; Lysobacteraceae; Xanthomonas; Xanthomonas citri group; Xanthomonas citri
Glycoside Hydrolases (GH) in 97 proteins; GlycosylTransferases (GT) in 54 proteins; Polysaccharide Lyases (PL) in 6 proteins; Carbohydrate Esterases (CE) in 7 proteins; Carbohydrate-Binding Modules (CBM) in 17 proteins

GH1
  KOJCDNHJ_00034 (fragment) [UIS26651.1]
  KOJCDNHJ_00031 (fragment) [UIS26648.1]
  KOJCDNHJ_00032 (fragment) [UIS26649.1]
GH2
  KOJCDNHJ_04030 (Lacz_3) [UIS30593.1]
  KOJCDNHJ_01596 (Lacz_1) [UIS28202.1]
  KOJCDNHJ_01692 (Lacz_2) [UIS28297.1]
  KOJCDNHJ_01998 [UIS28603.1]
GH3
  KOJCDNHJ_04031 (Xyl3a_2) [UIS30594.1]
  KOJCDNHJ_02482 [UIS29079.1]
  KOJCDNHJ_02148 (fragment) [UIS28752.1]
  KOJCDNHJ_00163 [UIS26779.1]
  KOJCDNHJ_02147 (BglB) (fragment) [UIS28751.1]
  KOJCDNHJ_02026 (NagZ) [UIS28631.1]
  KOJCDNHJ_00527 (Xyl3a_1) [UIS27139.1]
GH5
  KOJCDNHJ_00653 (Egl_1) [UIS27265.1]
  KOJCDNHJ_00655 (Egl_2) [UIS27267.1]
  KOJCDNHJ_00656 (Egl_3) [UIS27268.1]
  KOJCDNHJ_02486 (Man5A) [UIS29083.1]
  KOJCDNHJ_01076 [UIS27686.1]
GH5+CBM2
  KOJCDNHJ_01354 (EngxcA) [UIS27960.1]
GH8
  KOJCDNHJ_04215 (BcsZ) [UIS30775.1]
GH9
  KOJCDNHJ_02516 [UIS29113.1]
GH12
  KOJCDNHJ_04207 (fragment) [UIS30767.1]
  KOJCDNHJ_04205 (fragment) [UIS30765.1]
GH13
  KOJCDNHJ_01163 (TreY) [UIS27772.1]
  KOJCDNHJ_01398 (AmS) [UIS28004.1]
  KOJCDNHJ_01790 (Tam_1) [UIS28395.1]
  KOJCDNHJ_00833 [UIS27443.1]
  KOJCDNHJ_00832 (GlgE) [UIS27442.1]
GH15
  KOJCDNHJ_04166 [UIS30726.1]
  KOJCDNHJ_03526 [UIS30104.1]
  KOJCDNHJ_00360 [UIS26973.1]
GH16
  KOJCDNHJ_03421 [UIS30000.1]
GH18
  KOJCDNHJ_04028 (SleL) [UIS30591.1]
GH19
  KOJCDNHJ_03360 [UIS29939.1]
  KOJCDNHJ_01202 [UIS27811.1]
GH20
  KOJCDNHJ_04029 [UIS30592.1]
GH23
  KOJCDNHJ_04266 (SlT) [UIS30826.1]
  KOJCDNHJ_02579 (MltF) [UIS29176.1]
GH23+CBM50
  KOJCDNHJ_03615 (MltD) [UIS30190.1]
  KOJCDNHJ_03335 [UIS29914.1]
GH28
  KOJCDNHJ_02642 (PglA) [UIS29238.1]
  KOJCDNHJ_01645 (PehA) [UIS28250.1]
GH29
  KOJCDNHJ_04027 [UIS30590.1]
  KOJCDNHJ_01996 [UIS28601.1]
GH30
  KOJCDNHJ_03527 [UIS30105.1]
  KOJCDNHJ_03749 (XynC) [UIS30312.1]
GH31
  KOJCDNHJ_02461 [UIS29059.1]
GH33
  KOJCDNHJ_04043 [UIS30606.1]
GH35
  KOJCDNHJ_04039 (BgA) [UIS30602.1]
  KOJCDNHJ_03191 [UIS29776.1]
  KOJCDNHJ_02460 [UIS29058.1]
GH37
  KOJCDNHJ_01343 (TreA) [UIS27949.1]
GH39
  KOJCDNHJ_00333 (XynB) [UIS26946.1]
GH43
  KOJCDNHJ_03183 (fragment) [UIS29768.1]
GH43+CBM91
  KOJCDNHJ_00843 [UIS27453.1]
  KOJCDNHJ_03433 [UIS30012.1]
  KOJCDNHJ_00472 [UIS27084.1]
  KOJCDNHJ_00526 [UIS27138.1]
GH51
  KOJCDNHJ_03420 (Abf2) [UIS29999.1]
GH53
  KOJCDNHJ_01312 (Ganb_1) [UIS27918.1]
  KOJCDNHJ_01999 (Ganb_2) [UIS28604.1]
GH67
  KOJCDNHJ_00523 (fragment) [UIS27135.1]
GH73
  KOJCDNHJ_02984 [UIS29570.1]
GH74
  KOJCDNHJ_02458 [UIS29056.1]
GH77
  KOJCDNHJ_01162 (MalQ) [UIS27771.1]
GH84
  KOJCDNHJ_00218 (NagJ) [UIS26834.1]
GH89
  KOJCDNHJ_01693 [UIS28298.1]
GH92
  KOJCDNHJ_04038 [UIS30601.1]
  KOJCDNHJ_01422 [UIS28028.1]
  KOJCDNHJ_03524 [UIS30102.1]
  KOJCDNHJ_00707 (fragment) [UIS27319.1]
  KOJCDNHJ_00706 (fragment) [UIS27318.1]
GH94
  KOJCDNHJ_00486 [UIS27098.1]
GH95
  KOJCDNHJ_02462 [UIS29060.1]
GH97
  KOJCDNHJ_01595 [UIS28201.1]
GH98+CBM35
  KOJCDNHJ_01811 (fragment) [UIS28416.1]
GH103
  KOJCDNHJ_01646 (MltB) [UIS28251.1]
  KOJCDNHJ_00781 [UIS27393.1]
GH108
  KOJCDNHJ_02297 [UIS28899.1]
GH113
  KOJCDNHJ_04223 (fragment) [UIS30783.1]
  KOJCDNHJ_04221 (fragment) [UIS30781.1]
GH115
  KOJCDNHJ_00485 [UIS27097.1]
GH121
  KOJCDNHJ_03184 (Hypba2) [UIS29769.1]
GH125
  KOJCDNHJ_04037 [UIS30600.1]
GH144
  KOJCDNHJ_02706 [UIS29301.1]
GH146
  KOJCDNHJ_03178 [UIS29763.1]
GH158
  KOJCDNHJ_01784 [UIS28389.1]
GHnc
  KOJCDNHJ_04341 [UIS30901.1]
  KOJCDNHJ_01151 [UIS27760.1]
  KOJCDNHJ_03575 (MltG) [UIS30152.1]
GT1
  KOJCDNHJ_03220 (RebG) [UIS29804.1]
  KOJCDNHJ_00209 (TylN) [UIS26825.1]
GT2
  KOJCDNHJ_04227 (WbbL) [UIS30787.1]
  KOJCDNHJ_04000 [UIS30563.1]
  KOJCDNHJ_04217 (BcsA) [UIS30777.1]
  KOJCDNHJ_04225 [UIS30785.1]
  KOJCDNHJ_02883 [UIS29469.1]
  KOJCDNHJ_00197 (RgtE) [UIS26813.1]
  KOJCDNHJ_00086 [UIS26702.1]
  KOJCDNHJ_03589 (fragment) [UIS30166.1]
  KOJCDNHJ_03590 (fragment) [UIS30167.1]
  KOJCDNHJ_00002 [UIS26619.1]
  KOJCDNHJ_02381 [UIS28982.1]
  KOJCDNHJ_01359 (OpgH) [UIS27965.1]
  KOJCDNHJ_00366 [UIS26978.1]
  KOJCDNHJ_03165 (ArnC) [UIS29751.1]
  KOJCDNHJ_03222 [UIS29806.1]
GT2+GT2
  KOJCDNHJ_04305 [UIS30865.1]
  KOJCDNHJ_03012 [UIS29598.1]
GT2+GTnc
  KOJCDNHJ_04063 [UIS30626.1]
GT4
  KOJCDNHJ_04304 [UIS30864.1]
  KOJCDNHJ_03233 (GumH) [UIS29817.1]
  KOJCDNHJ_00029 [UIS26646.1]
  KOJCDNHJ_03639 (MgtA) [UIS30207.1]
  KOJCDNHJ_02387 (Msha_3) [UIS28988.1]
  KOJCDNHJ_00634 [UIS27246.1]
  KOJCDNHJ_00642 (Msha_1) [UIS27254.1]
  KOJCDNHJ_02388 (Msha_4) [UIS28989.1]
  KOJCDNHJ_01424 (Msha_2) [UIS28030.1]
GT5
  KOJCDNHJ_01159 (GlgA) [UIS27768.1]
GT9
  KOJCDNHJ_03607 [UIS30183.1]
GT19
  KOJCDNHJ_02106 (LpxB) [UIS28711.1]
GT20
  KOJCDNHJ_04167 (OtsA) [UIS30727.1]
GT25
  KOJCDNHJ_00898 [UIS27508.1]
GT26
  KOJCDNHJ_00638 (fragment) [UIS27250.1]
  KOJCDNHJ_00635 (fragment) [UIS27247.1]
  KOJCDNHJ_03228 [UIS29812.1]
GT28
  KOJCDNHJ_01771 (MurG) [UIS28376.1]
GT30
  KOJCDNHJ_01427 (WaaA) [UIS28033.1]
GT32
  KOJCDNHJ_02522 [UIS29119.1]
GT41
  KOJCDNHJ_03739 [UIS30302.1]
GT51
  KOJCDNHJ_04062 (MrcB) [UIS30625.1]
  KOJCDNHJ_04001 (MtgA) [UIS30564.1]
  KOJCDNHJ_03558 (PbpC) [UIS30136.1]
  KOJCDNHJ_01518 (MrcA) [UIS28124.1]
GT70
  KOJCDNHJ_03230 (GumK) [UIS29814.1]
GT94
  KOJCDNHJ_03232 (GumI) [UIS29816.1]
GT119
  KOJCDNHJ_01770 (FtsW) [UIS28375.1]
  KOJCDNHJ_01644 (MrdB) [UIS28249.1]
GT121
  KOJCDNHJ_00087 [UIS26703.1]
  KOJCDNHJ_01425 [UIS28031.1]
GTnc
  KOJCDNHJ_04233 [UIS30793.1]
  KOJCDNHJ_01717 [UIS28322.1]
PL1
  KOJCDNHJ_03952 (Pel2) [UIS30515.1]
  KOJCDNHJ_04267 (PeL) [UIS30827.1]
  KOJCDNHJ_02644 (PelA) (fragment) [UIS29240.1]
PL3
  KOJCDNHJ_03884 [UIS30447.1]
PL4
  KOJCDNHJ_04204 [UIS30764.1]
PL9
  KOJCDNHJ_01982 (PelL) [UIS28587.1]
CE4
  KOJCDNHJ_01021 [UIS27631.1]
CE4+GH153
  KOJCDNHJ_03164 (PgaB) [UIS29750.1]
CE9
  KOJCDNHJ_01700 (AgaaII) [UIS28305.1]
CE11
  KOJCDNHJ_01777 (LpxC) [UIS28382.1]
CE12
  KOJCDNHJ_00849 [UIS27459.1]
CE20
  KOJCDNHJ_02459 [UIS29057.1]
  KOJCDNHJ_00524 [UIS27136.1]
CBM48+GH13
  KOJCDNHJ_00834 (Glgb_1) [UIS27444.1]
  KOJCDNHJ_01161 (TreZ) [UIS27770.1]
  KOJCDNHJ_01160 (Glgb_2) [UIS27769.1]
  KOJCDNHJ_01613 (Glgx_2) [UIS28218.1]
  KOJCDNHJ_01165 (Glgx_1) [UIS27774.1]
CBM50
  KOJCDNHJ_00137 [UIS26753.1]
  KOJCDNHJ_02416 [UIS29017.1]
  KOJCDNHJ_00910 [UIS27520.1]
  KOJCDNHJ_00092 [UIS26708.1]